EMBL GEMs Methylosinus trichosporium OB3b: Lipopolysaccharide Biosynthesis / Recycling
Organism: Methylosinus trichosporium OB3b
11 reactions and 10 genes.
The model file names no subsystems; reactions are grouped by the subsystem or pathway that their identifiers have in BiGG, VMH, KEGG or MetaCyc, so a group may be only a fragment of its pathway.

- D-Arabinose 5-phosphate + H2O + Phosphoenolpyruvate → 3-Deoxy-D-manno-octulosonate 8-phosphate + Phosphate in the cytosol. 3-deoxy -D-manno-octulosonic -acid 8-phosphate synthase (EC 2.5.1.55), encoded by WP_003614896.1.
- H2O + 3-Deoxy-D-manno-octulosonate 8-phosphate → 3-Deoxy-D-manno-2-octulosonate + Phosphate in the cytosol. 3-deoxy-manno-octulosonate-8-phosphatase (EC 3.1.3.45), no gene assigned.
- CTP + 3-Deoxy-D-manno-2-octulosonate → CMP-3-deoxy-D-manno-octulosonate + Diphosphate in the cytosol. 3-deoxy-manno-octulosonate cytidylyltransferase (EC 2.7.7.38), encoded by WP_003610717.1.
- CMP-3-deoxy-D-manno-octulosonate + 2,3,2'3'-Tetrakis(beta-hydroxymyristoyl)-D-glucosaminyl-1,6-beta-D-glucosamine 1,4'-bisphosphate → CMP + H+ + KDO-lipid IV(A) in the cytosol. 3-deoxy-D-manno-octulosonic acid transferase (EC 2.4.99.12), encoded by WP_003608300.1.
- CMP-3-deoxy-D-manno-octulosonate + KDO-lipid IV(A) → CMP + H+ + KDO(2)-lipid IV(A) in the cytosol. 3-deoxy-D-manno-octulosonic acid transferase (EC 2.4.99.13), encoded by WP_003608300.1.
- (R)-3-Hydroxytetradecanoyl-[acyl-carrier protein] + UDP-N-acetyl-D-glucosamine ⇌ Acyl carrier protein + UDP-3-O-(3-hydroxytetradecanoyl)-N-acetylglucosamine in the cytosol. UDP-N-acetylglucosamine acyltransferase (EC 2.3.1.129), encoded by WP_081735663.1 or (WP_003608264.1 and WP_081735663.1).
- H2O + UDP-3-O-(3-hydroxytetradecanoyl)-N-acetylglucosamine → Acetate + UDP-3-O-(3-hydroxytetradecanoyl)-D-glucosamine in the cytosol. UDP-3-O-acetylglucosamine deacetylase (EC 3.5.1.108), encoded by WP_003614213.1.
- (R)-3-Hydroxytetradecanoyl-[acyl-carrier protein] + UDP-3-O-(3-hydroxytetradecanoyl)-D-glucosamine → Acyl carrier protein + H+ + UDP-2,3-bis(3-hydroxytetradecanoyl)glucosamine in the cytosol. UDP-3-O-(3-hydroxymyristoyl)glucosamine acyltransferase (EC 2.3.1.191), encoded by WP_003611196.1.
- 2,3-Bis(3-hydroxytetradecanoyl)-beta-D-glucosaminyl 1-phosphate + UDP-2,3-bis(3-hydroxytetradecanoyl)glucosamine → H+ + Lipid A Disaccharide + UDP in the cytosol. Lipid A disaccaride synthase (EC 2.4.1.182), encoded by WP_003611192.1.
- ATP + Lipid A Disaccharide → ADP + H+ + 2,3,2'3'-Tetrakis(beta-hydroxymyristoyl)-D-glucosaminyl-1,6-beta-D-glucosamine 1,4'-bisphosphate in the cytosol. Tetraacyldisaccharide 4'kinase (EC 2.7.1.130), encoded by WP_024749546.1.
- H2O + UDP-2,3-bis(3-hydroxytetradecanoyl)glucosamine → 2 H+ + 2,3-Bis(3-hydroxytetradecanoyl)-beta-D-glucosaminyl 1-phosphate + UMP in the cytosol. UDP-sugar hydrolase (EC 3.6.1.54), encoded by WP_003611712.1.